A KEGG organism pathway
Organism: Photorhabdus asymbiotica (Prokaryotes > Bacteria > Enterobacteria > Photorhabdus)
Projected from a reference pathway through KEGG orthologs, so not all of it need apply to this organism.

[Reactions]
* D-Glucose 1-phosphate => dTDP-glucose. dTTP + D-Glucose 1-phosphate <=> Diphosphate + dTDP-glucose (R02328, EC 2.7.7.24). Catalysed by glucose-1-phosphate thymidylyltransferase: rffH (PAU_04137), wblO (PAU_04326).
* dTDP-glucose => dTDP-4-oxo-6-deoxy-D-glucose. dTDP-glucose <=> dTDP-4-oxo-6-deoxy-D-glucose + H2O (R06513, EC 4.2.1.46). Catalysed by dTDP-glucose 4,6-dehydratase: rffG (PAU_04138).

Name of this pathway: Acarbose and validamycin biosynthesis - Photorhabdus asymbiotica
KEGG pathway pay00525
Class: Metabolism > Biosynthesis of other secondary metabolites
